AGORA2 Barnesiella intestinihominis ERR1203957: Reactions with no subsystem
Organism: Barnesiella intestinihominis ERR1203957
12 reactions and 3 genes.

reaction | equation | compartment | EC | gene rule | PMID
ATPS4pp: ATP synthase (four protons for one ATP), periplasmatic | ADP [cytosol] + 4 H+ [periplasm] + phosphate [cytosol] → ATP [cytosol] + H2O [cytosol] + 3 H+ [cytosol] | several | - | - | -
CYTBDpp: cytochrome oxidase bd (ubiquinol-8: 2 protons), periplasmatic | 2 H+ [cytosol] + 0.5 O2 [cytosol] + Ubiquinol-8 [cytosol] → H2O [cytosol] + 2 H+ [periplasm] + Ubiquinone-8 [cytosol] | several | - | - | -
HYD1pp: hydrogenase (ubiquinone-8: 2 protons), periplasmatic | Hydrogen [cytosol] + 2 H+ [cytosol] + Ubiquinone-8 [cytosol] → 2 H+ [periplasm] + Ubiquinol-8 [cytosol] | several | - | - | -
HYD3: Hydrogenase (Demethylmenaquinone-8: 2 protons) | 2-Demethylmenaquinone 8 + Hydrogen → 2-Demethylmenaquinol 8 | cytosol | 1.12.99.6 | ERR1203957.contigs.RAST.CDS.549 and ERR1203957.contigs.RAST.CDS.548 | -
NADH5: NADH dehydrogenase (ubiquinone-8 ) | H+ + NADH + Ubiquinone-8 → NAD+ + Ubiquinol-8 | cytosol | 1.6.5.3 | ERR1203957.contigs.RAST.CDS.2779 | -
NADH6pp: NADH dehydrogenase (ubiquinone-8 & 3.5 protons), periplasmatic | 4.5 H+ [cytosol] + NADH [cytosol] + Ubiquinone-8 [cytosol] → 3.5 H+ [periplasm] + NAD+ [cytosol] + Ubiquinol-8 [cytosol] | several | - | - | -
NADH9: NADH dehydrogenase (demethylmenaquinone-8 & 0 protons) | 2-Demethylmenaquinone 8 + H+ + NADH → 2-Demethylmenaquinol 8 + NAD+ | cytosol | 1.6.5.3 | ERR1203957.contigs.RAST.CDS.2779 | -
NO3R1pp: Nitrate reductase (Ubiquinol-8), periplasmatic | 2 H+ [cytosol] + Nitrate [cytosol] + Ubiquinol-8 [cytosol] → H2O [cytosol] + 2 H+ [periplasm] + Nitrite [cytosol] + Ubiquinone-8 [cytosol] | several | - | - | -
CYTBD2pp: cytochrome oxidase bd (menaquinol-8: 2 protons), periplasmatic | 2 H+ [cytosol] + Menaquinol 8 [cytosol] + 0.5 O2 [cytosol] → H2O [cytosol] + 2 H+ [periplasm] + Menaquinone 8 [cytosol] | several | - | - | -
HYD2pp: Hydrogenase (menaquinone8: 2 protons), periplasmatic | Hydrogen [cytosol] + 2 H+ [cytosol] + Menaquinone 8 [cytosol] → 2 H+ [periplasm] + Menaquinol 8 [cytosol] | several | - | - | -
NADH10: NADH dehydrogenase (menaquinone-8 & 0 protons) | H+ + Menaquinone 8 + NADH → Menaquinol 8 + NAD+ | cytosol | 1.6.5.3 | ERR1203957.contigs.RAST.CDS.2779 | -
bio1 | 0.0030965 10-Formyltetrahydrofolate + 0.0030965 2-Demethylmenaquinone 8 + 0.0030965 5-Methyltetrahydrofolate + 0.0030965 acyl carrier protein + 0.025011 Peptidoglycan polymer (n subunits) + 0.0030965 Adenosylcobalamin + 0.42793 L-alanine + 0.0030965 S-Adenosyl-L-methionine + 0.2467 L-arginine + 0.20083 L-asparagine + 0.20083 L-aspartate + 40.1102 ATP + 0.0030965 calcium(2+) + 0.0030965 Chloride + 0.010648 cardiolipin (tetraoctadecanoyl, n-C18:0) + 0.010648 cardiolipin (14-methyl-hexadecanoyl, anteiso-C17) + 0.010648 cardiolipin (15-methyl-hexadecanoyl, iso-C17) + 0.0030965 CoA + 0.0030965 Co2+ + 0.025011 core oligosaccharide lipid A + 0.084104 CTP + 0.0030965 Cu2+ + 0.076147 L-cysteine + 0.0181 dATP + 0.013943 dCTP + 0.013943 dGTP + DNA replication + 0.02504 dTDP-L-rhamnose + 0.0181 dTTP + 0.0030965 FAD + 0.0030965 Fe2+ + 0.0030965 Fe3+ + 0.21909 L-glutamine + 0.21909 L-glutamate + 0.50987 Glycine + 0.0030965 Reduced glutathione + 0.13541 GTP + 35.5403 H2O + 0.079264 L-histidine + 0.2418 L-isoleucine + 0.0030965 potassium + 0.02504 KDO(2)-lipid IV(A) with laurate + 0.37539 L-leucine + 0.28544 L-lysine + 0.1278 L-methionine + 0.0030965 magnesium + 0.0030965 Mn2+ + 0.0030965 Menaquinone 8 + 0.0030965 NAD+ + 0.0030965 NADP+ + 0.010648 phosphatidylethanolamine (dioctadecanoyl, n-C18:0) + 0.010648 Phosphatidylethanolamine (14-methyl-hexadecanoyl, anteiso-C17) + 0.010648 Phosphatidylethanolamine (15-methyl-hexadecanoyl, iso-C17) + 0.010648 Phosphatidylglycerol (dioctadecanoyl, n-C18:0) + 0.010648 Phosphatidylglycerol (14-methyl-hexadecanoyl, anteiso-C17) + 0.010648 Phosphatidylglycerol (15-methyl-hexadecanoyl, iso-C17) + 0.15452 L-phenylalanine + 0.0030965 Protoheme + 0.18435 L-proline + Protein biosynthesis + 0.0030965 Putrescine + 0.0030965 Pyridoxal 5-phosphate + 0.0030965 Ubiquinone-8 + 0.0030965 Riboflavin + RNA transcription + 0.17946 L-serine + 0.0030965 Siroheme + 0.0030965 sulfate + 0.0030965 Spermidine + 0.0030965 5,6,7,8-Tetrahydrofolate + 0.0030965 Thiamine diphosphate + 0.21107 L-threonine + 0.047202 L-tryptophan + 0.12068 L-tyrosine + 0.025011 Undecaprenyl diphosphate + 0.090832 UTP + 0.35223 L-valine + 0.0030965 Zinc → 0.025011 Peptidoglycan polymer (n-1 subunits) + 40 ADP + 0.0030965 apoprotein + Produced biomass + 0.0030965 Cobinamide + 0.0030965 5,6-Dimethylbenzimidazole + 40 H+ + 39.9969 phosphate + 0.48461 Diphosphate | cytosol | - | - | -

Genes: ERR1203957.contigs.RAST.CDS.549, ERR1203957.contigs.RAST.CDS.548, ERR1203957.contigs.RAST.CDS.2779